L-arabinan degradation in Colletotrichum gloeosporioides

Class: Glycan metabolism. Proteins placed by automatic annotation (unreviewed entries).

Other members. Genes: GCG54_00008572 (A0A8H4C5J3), GCG54_00003851 (A0A8H4C696), GCG54_00003878 (A0A8H4C6E8), GCG54_00010192 (A0A8H4CBW9), GCG54_00013944 (A0A8H4CEU4), GCG54_00015546 (A0A8H4FFT2), GCG54_00014344 (A0A8H4FHP8), GCG54_00003611 (A0A8H4FRG2)
